Organism: Nonomuraea maritima. Proteins placed by automatic annotation (unreviewed entries).

Sub-pathway: (S)-allantoin from urate
Step 1 of 3: factor independent urate hydroxylase (EC 1.7.3.3). Genes: SAMN05421874_12735 (A0A1G9M5K1)
  urate + O2 + H2O = 5-hydroxyisourate + H2O2 [RHEA:21368]

Pathway: urate degradation (purine metabolism) in Nonomuraea maritima.
